# Glycerolipid metabolism - Pyrobaculum ferrireducens
KEGG pathway pyr00561
Organism: Pyrobaculum ferrireducens (Prokaryotes > Archaea > Thermoproteota > Pyrobaculum)
The steps and any description are KEGG's general ones. This genome's genes are matched to them by orthology.
Class: Metabolism > Lipid metabolism

## Reactions
- D-Glyceraldehyde <=> D-Glycerate. D-Glyceraldehyde + NAD+ + H2O <=> D-Glycerate + NADH + H+ (R01752, EC 1.2.1.3). Catalysed by aldehyde dehydrogenase (NAD+): P186_1147.
- D-Glycerate => 2-Phospho-D-glycerate. D-Glycerate + ATP <=> 2-Phospho-D-glycerate + ADP (R08572, EC 2.7.1.165). Catalysed by glycerate 2-kinase: P186_2645.
